L-proline biosynthesis in Streptomyces capillispiralis

Class: Amino-acid biosynthesis. Proteins placed by automatic annotation (unreviewed entries).

Sub-pathway: L-glutamate 5-semialdehyde from L-glutamate
Step 1 of 2: glutamate 5-kinase (EC 2.7.2.11). Genes: proB (FHX78_114533, A0A561TKC6)
  L-glutamate + ATP = L-glutamyl 5-phosphate + ADP [RHEA:14877]
Step 2 of 2: glutamate-5-semialdehyde dehydrogenase (EC 1.2.1.41). Genes: proA (FHX78_114535, A0A561TKG7)
  L-glutamate 5-semialdehyde + phosphate + NADP(+) = L-glutamyl 5-phosphate + NADPH + H(+) [RHEA:19541]

Sub-pathway: L-proline from L-glutamate 5-semialdehyde
Step 1 of 1: pyrroline-5-carboxylate reductase (EC 1.5.1.2). Genes: proC (FHX78_113015, A0A561TG19)
  L-proline + NADP(+) = (S)-1-pyrroline-5-carboxylate + NADPH + 2 H(+) [RHEA:14109]
  L-proline + NAD(+) = (S)-1-pyrroline-5-carboxylate + NADH + 2 H(+) [RHEA:14105]

Not placed at a step:
Other members. Genes: FHX78_116059 (A0A561TPG7)
